EMBL GEMs Desulfoluna spongiiphila AA1: Folate Metabolism
Organism: Desulfoluna spongiiphila AA1
13 reactions and 13 genes.
The model file names no subsystems; reactions are grouped by the subsystem or pathway that their identifiers have in BiGG, VMH, KEGG or MetaCyc, so a group may be only a fragment of its pathway.

- 2-Amino-4-hydroxy-6-(erythro-1,2,3-trihydroxypropyl)dihydropteridine triphosphate + 3 H2O → Dihydroneopterin + 2 H+ + 3 Phosphate in the cytosol. Alkaline phosphatase  Dihydroneopterin (EC 3.1.3.1), encoded by WP_092210123.1 or WP_092213007.1.
- ATP + Formate + 5,6,7,8-Tetrahydrofolate → 10-Formyltetrahydrofolate + ADP + Phosphate in the cytosol. Formate-tetrahydrofolate ligase (EC 6.3.4.3), encoded by WP_092209799.1.
- H2O + 5,10-Methenyltetrahydrofolate ⇌ 10-Formyltetrahydrofolate + H+ in the cytosol. Methenyltetrahydrofolate cyclohydrolase (EC 3.5.4.9), encoded by WP_092209734.1 or WP_092209736.1 or WP_092209799.1.
- Glycolaldehyde + H2O + NAD+ → Glycolate + 2 H+ + NADH in the cytosol. Glycolaldehyde dehydrogenase (EC 1.2.1.21), encoded by WP_092209664.1 or WP_092213675.1.
- ATP + 2 Amino 4 hydroxy 6 hydroxymethyl 7 8 dihydropteridine → AMP + H+ + 2 Amino 4 hydroxy 6 hydroxymethyl 7 8 dihydropteridine diphosphate in the cytosol. 2-amino-4-hydroxy-6-hydroxymethyldihydropteridine diphosphokinase, encoded by WP_092213831.1.
- 4-Aminobenzoate + 2 Amino 4 hydroxy 6 hydroxymethyl 7 8 dihydropteridine diphosphate → Dihydropteroate + Diphosphate in the cytosol. Dihydropteroate synthase (EC 2.5.1.15), no gene assigned.
- 5,10-Methylenetetrahydrofolate + NADP+ ⇌ 5,10-Methenyltetrahydrofolate + NADPH in the cytosol. Methylenetetrahydrofolate dehydrogenase (NADP) (EC 1.5.1.5), encoded by WP_092209736.1 or WP_092209799.1.
- 5,10-Methylenetetrahydrofolate + NAD+ → 5,10-Methenyltetrahydrofolate + NADH in the cytosol. Methylenetetrahydrofolate dehydrogenase  NAD (EC 1.5.1.15), encoded by WP_092209961.1.
- 2 H+ + 5,10-Methylenetetrahydrofolate + NADH → 5-Methyltetrahydrofolate + NAD+ in the cytosol. 5,10-methylenetetrahydrofolate reductase (NADH) (EC 1.5.1.20), encoded by WP_092210587.1.
- H+ + 5,10-Methylenetetrahydrofolate + NADH → 5-Methyltetrahydrofolate + NAD+ in the cytosol. 5,10-methylenetetrahydrofolate reductase (NADH) (EC 1.5.1.20), encoded by WP_092210587.1.
- 2 H+ + 5,10-Methylenetetrahydrofolate + NADPH → 5-Methyltetrahydrofolate + NADP+ in the cytosol. 5 10 methylenetetrahydrofolatereductase  NADPH (EC 1.5.1.20), encoded by WP_092210587.1 or WP_092211695.1 or WP_092213669.1.
- 7,8-Dihydrofolate + NADP+ ⇌ NADPH + Folate in the cytosol. Dihydrofolate reductase, encoded by WP_092211126.1.
- NADPH + Folate → 7,8-Dihydrofolate + NADP+ in the cytosol. Folate reductase (EC 1.5.1.3), encoded by WP_092211126.1.